1,4-dihydroxy-2-naphthoate biosynthesis in Ulvibacter antarcticus

Class: Quinol/quinone metabolism. Proteins placed by automatic annotation (unreviewed entries).

Sub-pathway: 1,4-dihydroxy-2-naphthoate from chorismate
Step 2 of 7: 2-succinyl-5-enolpyruvyl-6-hydroxy-3-cyclohexene-1-carboxylic-acid synthase (EC 2.2.1.9). Genes: menD (BXY75_2290, A0A3L9YLL9)
  isochorismate + 2-oxoglutarate + H(+) = 5-enolpyruvoyl-6-hydroxy-2-succinyl-cyclohex-3-ene-1-carboxylate + CO2 [RHEA:25593]
Step 6 of 7: 1,4-dihydroxy-2-naphthoyl-CoA synthase (EC 4.1.3.36). Genes: menB (BXY75_2295, A0A3L9YDY9)
  2-succinylbenzoyl-CoA + H(+) = 1,4-dihydroxy-2-naphthoyl-CoA + H2O [RHEA:26562]
